One subsystem of EMBL GEMs Cryobacterium roopkundense RuG17, a genome-scale metabolic model of Cryobacterium roopkundense RuG17: 4 reactions and 1 gene.
The model file names no subsystems; reactions are grouped by the subsystem or pathway that their identifiers have in BiGG, VMH, KEGG or MetaCyc, so a group may be only a fragment of its pathway.

1. Nicotinamide ribonucleotide phosphohydrolase, EC 3.1.3.5
   H2O + NMN -> Phosphate + N Ribosylnicotinamide C11H15N2O5  (cytosol)
   Genes: WP_052542177.1

2. Purine nucleoside phosphorylase, EC 2.4.2.1
   Phosphate + N Ribosylnicotinamide C11H15N2O5 <-> H+ + Nicotinamide + Alpha-D-Ribose 1-phosphate  (cytosol)

3. Nucleotide phosphatase, EC 2.4.2.1
   H+ + Nicotinate + Alpha-D-Ribose 1-phosphate -> Phosphate + Nicotinate D-ribonucleoside  (cytosol)

4. Nicotinate D-ribonucleotide synthase (ATP), EC 2.7.1.173
   ATP + Nicotinate D-ribonucleoside -> ADP + H+ + Nicotinate D-ribonucleotide  (cytosol)
   Genes: WP_052542177.1

Subsystem: NAD Metabolism